MapMan bin: External stimuli response > temperature > heat response
Species: Manihot esculenta
Database: MapMan bin assignment (MapMan store resource 540)
Identifier: 26.4.2
Parent bin: External stimuli response > temperature
Child terms with annotated genes: External stimuli response > temperature > heat response > transcriptional regulator (HsfA1) (2); External stimuli response > temperature > heat response > monogalactosyldiacylglycerol lipase (HIL1) (1); External stimuli response > temperature > heat response > cytosolic chaperone (Hsp101) (1); External stimuli response > temperature > heat response > organellar chaperone (Clp-p/Clp-m) (3)

External stimuli response > temperature > heat response > transcriptional regulator (HsfA1) (2):
- LOC110609383 (heat shock factor protein HSF8)
- LOC110623021 (heat stress transcription factor A-1b)

External stimuli response > temperature > heat response > monogalactosyldiacylglycerol lipase (HIL1) (1):
- LOC110611164 (uncharacterized LOC110611164)

External stimuli response > temperature > heat response > cytosolic chaperone (Hsp101) (1):
LOC110617408

External stimuli response > temperature > heat response > organellar chaperone (Clp-p/Clp-m) (3):
LOC110608705, LOC110630390, LOC110611309
